Gene regulatory network modeling somitogenesis
Rattus norvegicus pathway, WikiPathways WP2854
This pathway was inferred from Homo sapiens pathway WP2854.gpml (WP2854_r141756) with a 100.0% conversion rate.
Classified as: regulatory pathway

Reaction scheme of the proposed gene regulatory network (GRN).

The scheme details the full GRN for one cell and part of a neighboring cell for those reactions that involve ligand-receptor interactions like in Delta-Notch signaling or input from the Fgf8 or Wnt3a signal transduction pathways. Color-coded circular areas for each gene symbolize mRNA and protein. For fast changing gene products the transport of mRNA or protein between cytoplasm and nucleus or between cytoplasm and membrane is explicitly simulated, which is indicated by dividing each half-area of the circle again. Regulatory interactions are shown as activating or repressing arrows. Broken lines indicate that the interaction is simulated only in an even more course-grained manner than the other gene regulatory reactions. NICD, which originates through cleavage reactions following DLL1 ligand binding to the NOTCH1 receptor, was assigned a separate symbol to clarify that only the intracellular domain of the Notch receptor acts in the nucleus as a transcription (co)-factor. The (weak) modulating action of LFNG on D/N signaling is shown as dashed lines - (red for the case of inhibiting action, green for the case of a positive effect on the D/N reaction rate.) Arrows pointing to the symbol for the empty set designate decay reactions of a species. We suppressed them for all species' decays except for those decay rates that we assume as controlled by signal transduction pathways. This applies also to the removal of DLL1 and NOTCH1 from the membrane after their binding, resulting in NOTCH1 cleavage and NICD split-off.

Proteins on this pathway have targeted assays available via the CPTAC Assay Portal.

Steps of the pathway:
- Notch1 leads to Hes1
- Notch1 leads to Hes7
- Notch1 leads to degradation (inhibited by Wnt3a)
- Notch1 leads to Mesp2
- Notch1 leads to Lfng
- Hes1 inhibits Hes1
- Hes1 leads to degradation (promoted by Fgf8)
- Hes7 inhibits Hes7
- Hes7 inhibits Lfng
- Hes7 leads to Dll1
- Mesp2 leads to Ripply2
- Mesp2 leads to Epha4
- Ripply2 inhibits Mesp2
- Dll1 -- Notch1 (promoted by Lfng; inhibited by Lfng)
- Fgf8 leads to Fgf8
- Tbx6 leads to Ripply2
- Tbx6 leads to Mesp2
- Tbx6 leads to Dll1
- Fgf8 inhibits Fgf8
- Fgf8 inhibits Mesp2
- Wnt3a leads to Tbx6
- Wnt3a inhibits Wnt3a
- Wnt3a leads to Notch1
- Wnt3a leads to Dll1

Gene products (11): Notch1, Ripply2, Wnt3a, Hes7, Tbx6, Fgf8, Mesp2, Dll1, Lfng, Epha4, Hes1

References:
- Tiedemann HB et al. (2012) From dynamic expression patterns to boundary formation in the presomitic mesoderm. PLoS Comput Biol. PMID 22761566